Lipoprotein biosynthesis (diacylglyceryl transfer) in Streptomyces scopuliridis RB72

Class: Protein modification. Proteins placed by automatic annotation (unreviewed entries).

Member: phosphatidylglycerol--prolipoprotein diacylglyceryl transferase (EC 2.5.1.145). Genes: lgt (Y717_22095, A0A2T7SYG8)
  L-cysteinyl-[prolipoprotein] + a 1,2-diacyl-sn-glycero-3-phospho-(1'-sn-glycerol) = an S-1,2-diacyl-sn-glyceryl-L-cysteinyl-[prolipoprotein] + sn-glycerol 1-phosphate + H(+) [RHEA:56712]
